Purine nucleoside salvage in Streptomyces piniterrae

Class: Purine metabolism. Proteins placed by automatic annotation (unreviewed entries).

Member: purine-nucleoside phosphorylase (EC 2.4.2.1). Genes: FCH28_36930 (A0A4U0ML56)
  a purine D-ribonucleoside + phosphate = a purine nucleobase + alpha-D-ribose 1-phosphate [RHEA:19805]
Member: purine-nucleoside phosphorylase (EC 2.4.2.1). Genes: FCH28_18330 (A0A4U0NGL3)
  a purine 2'-deoxy-D-ribonucleoside + phosphate = a purine nucleobase + 2-deoxy-alpha-D-ribose 1-phosphate [RHEA:36431]
